Organism: Manihot esculenta
Source: MapMan bin assignment (MapMan store resource 540)

Genes assigned to this bin (4):
- LOC110628201 (mediator of RNA polymerase II transcription subunit 19a)
- LOC110601705 (protein TIME FOR COFFEE)
- LOC110601126 (probable mediator of RNA polymerase II transcription subunit 19b)
- LOC110630514 (mediator of RNA polymerase II transcription subunit 19a)

MapMan bin: RNA biosynthesis > RNA polymerase II-dependent transcription > transcription co-activation > MEDIATOR complex > head module > component MED19
Identifier: 15.3.4.4.1.6
Parent bin: RNA biosynthesis > RNA polymerase II-dependent transcription > transcription co-activation > MEDIATOR complex > head module
